Pathway: Bacterial secretion system - Entomobacter blattae
KEGG pathway ebla03070
Organism: Entomobacter blattae (Prokaryotes > Bacteria > Alphaproteobacteria > Entomobacter)
Projected from a reference pathway through KEGG orthologs, so not all of it need apply to this organism.
Class: Environmental Information Processing > Membrane transport

Gram-negative bacteria secrete a wide range of proteins whose functions include biogenesis of organelles, such as pilli and flagella, nutrient acquisition, virulence, and efflux of drugs and other toxins. Six distinct secretion systems have been shown to mediate protein export through the inner and outer membranes of Gram-negative bacteria. These pathways are highly conserved throughout the Gram-negative bacterial species. In Gram-positive bacteria, secreted proteins are commonly translocated across the single membrane by the Sec pathway or the two-arginine (Tat) pathway.

Genes:
* bepC (JGUZn3_17410): Outer membrane efflux protein BepC [K12340]
* hlyD (JGUZn3_09720): Hemolysin secretion protein D, chromosomal [K11003]
* ltxB (JGUZn3_09710): Leukotoxin export ATP-binding protein LtxB [K11004]
* secF (JGUZn3_13540): Protein translocase subunit SecF [K03074]
* secE (JGUZn3_05850): Protein translocase subunit SecE [K03073]
* secG (JGUZn3_14890): Protein-export membrane protein SecG [K03075]
* secY (JGUZn3_00390): Protein translocase subunit SecY [K03076]
* JGUZn3_21640: Preprotein translocase subunit [K03210]
* yidC (JGUZn3_15590): Membrane protein insertase YidC [K03217]
* secA (JGUZn3_18420): Protein translocase subunit SecA [K03070; EC 7.4.2.8]
* ftsY (JGUZn3_06690): Signal recognition particle receptor FtsY [K03110]
* secB (JGUZn3_12880): Protein-export protein SecB [K03071]
* ffh (JGUZn3_16130): Signal recognition particle protein [K03106; EC 3.6.5.4]
* tatA (JGUZn3_23180): Sec-independent protein translocase protein TatA [K03116]
* tatB (JGUZn3_21690): Sec-independent protein translocase protein TatB [K03117]
* tatC (JGUZn3_21680): Sec-independent protein translocase protein TatC [K03118]
* JGUZn3_02970: Transglycosylase SLT domain protein [K03194]
* JGUZn3_12440: Transglycosylase SLT domain protein [K03194]
* virB1 (JGUZn3_17110): Type IV secretion system protein virB1 [K03194]
* JGUZn3_02990: TrbC/VIRB2 family protein [K03197]
* JGUZn3_03000: Type IV secretory pathway, VirB3-like protein [K03198]
* JGUZn3_03030: Type IV secretion system protein [K03200]
* JGUZn3_12380: Type IV secretion system protein [K03200]
* virB9_1 (JGUZn3_03090): Type IV secretion system protein virB9 [K03204]
* virB9_2 (JGUZn3_12260): Type IV secretion system protein virB9 [K03204]
* JGUZn3_03050: TrbL/VirB6 plasmid conjugal transfer protein [K03201]
* JGUZn3_12360: TrbL/VirB6 plasmid conjugal transfer protein [K03201]
* virB8_1 (JGUZn3_03080): Type IV secretion system protein virB8 [K03203]
* virB8_2 (JGUZn3_12270): Type IV secretion system protein virB8 [K03203]
* JGUZn3_03100: Protein virB10 [K03195]
* JGUZn3_12250: Bacterial conjugation TrbI-like protein [K03195]
* JGUZn3_14250: Type IV secretion system protein virB10 [K03195]
* JGUZn3_15920: Type IV secretion system protein virB10 [K03195]
* virB4_1 (JGUZn3_03010): Type IV secretion system protein virB4 [K03199; EC 7.4.2.8]
* virB4_2 (JGUZn3_12400): Type IV secretion system protein virB4 [K03199; EC 7.4.2.8]
* JGUZn3_03110: Type IV secretion system protein VirB11 [K03196; EC 7.4.2.8]
* JGUZn3_12240: Type IV secretion system protein VirB11 [K03196; EC 7.4.2.8]
* JGUZn3_14240: Type IV secretion system protein VirB11 [K03196; EC 7.4.2.8]
* JGUZn3_15910: Type IV secretion system protein VirB11 [K03196; EC 7.4.2.8]
* JGUZn3_07510: hypothetical protein [K11912; EC 2.7.11.1]
